Clusters of the STRING functional association network
Organism: Pseudomonas entomophila L48

Mixed, incl. Establishment of competence for transformation, and Subtilase family: PSEEN_RS15800, PSEEN_RS20520, PSEEN_RS20525, PSEEN_RS20530, PSEEN_RS20535
Mostly uncharacterized, incl. MSF-type transporter YcaD-like, and EamA domain: PSEEN_RS25930, PSEEN_RS03905, PSEEN_RS05365, PSEEN_RS05375, PSEEN_RS06295, PSEEN_RS06300, PSEEN_RS25990, PSEEN_RS07040, PSEEN_RS07815, PSEEN_RS07820, PSEEN_RS08055, PSEEN_RS09005, PSEEN_RS12415, PSEEN_RS12420, PSEEN_RS12425, PSEEN_RS12430, PSEEN_RS12440, PSEEN_RS12460, pmrG, PSEEN3055, rarD-2, PSEEN3266, PSEEN_RS15100, PSEEN_RS15105, PSEEN_RS15110, PSEEN_RS15365, PSEEN_RS15370, PSEEN_RS15375, PSEEN_RS15380, PSEEN_RS15480, PSEEN_RS26685, PSEEN_RS15490, PSEEN3676, PSEEN_RS16985, PSEEN_RS17175, PSEEN_RS17190, PSEEN_RS17195, PSEEN_RS17765, PSEEN_RS18100, PSEEN_RS18105, aceK, PSEEN_RS18485, PSEEN_RS18905, PSEEN_RS18910, PSEEN_RS27130, PSEEN_RS19580, PSEEN_RS19590, PSEEN_RS19595, PSEEN_RS19600, PSEEN_RS26510, PSEEN_RS20375, PSEEN_RS20380, yaaA, PSEEN_RS22010, ypfJ, PSEEN_RS24355, PSEEN_RS24360, PSEEN_RS25080
Mostly uncharacterized, incl. 4-oxalocrotonate tautomerase, and Serine hydrolase: PSEEN_RS25930, PSEEN_RS05365, PSEEN_RS05375, PSEEN_RS25990, PSEEN_RS09005, PSEEN3266, PSEEN_RS15100, PSEEN_RS15105, PSEEN_RS15110, PSEEN_RS15365, PSEEN_RS15370, PSEEN_RS15375, PSEEN_RS15380, PSEEN3676, PSEEN_RS16985, PSEEN_RS17190, PSEEN_RS17195, PSEEN_RS18100, PSEEN_RS18105, PSEEN_RS19580, PSEEN_RS19590, PSEEN_RS19595, PSEEN_RS19600, PSEEN_RS26510, PSEEN_RS20375, PSEEN_RS20380, PSEEN_RS22010, ypfJ, PSEEN_RS24355, PSEEN_RS24360
Mostly uncharacterized, incl. Serine hydrolase, and Protein adenylylation: PSEEN_RS25930, PSEEN_RS05365, PSEEN_RS05375, PSEEN3266, PSEEN_RS15100, PSEEN_RS15105, PSEEN_RS15110, PSEEN_RS18100, PSEEN_RS18105, PSEEN_RS26510, PSEEN_RS20375, PSEEN_RS20380, ypfJ, PSEEN_RS24355, PSEEN_RS24360
Mixed, incl. Serine hydrolase, and Protein adenylylation: PSEEN_RS25930, PSEEN_RS05375, PSEEN_RS18100, PSEEN_RS18105, PSEEN_RS26510, PSEEN_RS20375, PSEEN_RS20380, ypfJ, PSEEN_RS24355, PSEEN_RS24360
Mixed, incl. Sister chromatid cohesion, and DNA duplex unwinding: PSEEN_RS05375, PSEEN_RS26510, PSEEN_RS20375, PSEEN_RS20380, ypfJ
Mixed, incl. 4-oxalocrotonate tautomerase, and Response to peptide: PSEEN_RS25990, PSEEN_RS09005, PSEEN_RS15365, PSEEN_RS15370, PSEEN_RS15375, PSEEN_RS15380, PSEEN3676, PSEEN_RS16985, PSEEN_RS17190, PSEEN_RS17195, PSEEN_RS19580, PSEEN_RS19590, PSEEN_RS19595, PSEEN_RS19600, PSEEN_RS22010
4-oxalocrotonate tautomerase, and Universal stress protein A family: PSEEN_RS25990, PSEEN_RS09005, PSEEN_RS17190, PSEEN_RS17195, PSEEN_RS22010
Mixed, incl. Cold shock, CspA, and Lipoprotein: PSEEN3676, PSEEN_RS16985, PSEEN_RS19580, PSEEN_RS19590, PSEEN_RS19595, PSEEN_RS19600
Mixed, incl. MSF-type transporter YcaD-like, and EamA domain: PSEEN_RS03905, PSEEN_RS06295, PSEEN_RS06300, PSEEN_RS07040, PSEEN_RS07815, PSEEN_RS07820, PSEEN_RS08055, PSEEN_RS12415, PSEEN_RS12420, PSEEN_RS12425, PSEEN_RS12430, PSEEN_RS12440, PSEEN_RS12460, pmrG, PSEEN3055, rarD-2, PSEEN_RS15480, PSEEN_RS26685, PSEEN_RS15490, PSEEN_RS17175, PSEEN_RS17765, aceK, PSEEN_RS18485, PSEEN_RS18905, PSEEN_RS18910, PSEEN_RS27130, yaaA, PSEEN_RS25080
Mixed, incl. MSF-type transporter YcaD-like, and META domain: PSEEN_RS03905, PSEEN_RS06295, PSEEN_RS06300, PSEEN_RS12415, PSEEN_RS12420, PSEEN_RS12425, PSEEN_RS12430, PSEEN_RS12440, PSEEN_RS17765, PSEEN_RS18905, PSEEN_RS18910, PSEEN_RS27130, yaaA, PSEEN_RS25080
MSF-type transporter YcaD-like, and META domain: PSEEN_RS03905, PSEEN_RS06295, PSEEN_RS06300, PSEEN_RS17765, yaaA, PSEEN_RS25080
MSF-type transporter YcaD-like, and Signal: PSEEN_RS12415, PSEEN_RS12420, PSEEN_RS12425, PSEEN_RS12430, PSEEN_RS12440
Mixed, incl. EamA domain, and Protein phosphatase: PSEEN_RS07040, PSEEN_RS07815, PSEEN_RS07820, PSEEN_RS08055, PSEEN_RS12460, pmrG, PSEEN3055, rarD-2, PSEEN_RS15480, PSEEN_RS26685, PSEEN_RS15490, PSEEN_RS17175, aceK, PSEEN_RS18485
Mixed, incl. RarD protein, and Protein phosphatase: PSEEN_RS07040, PSEEN_RS08055, PSEEN3055, rarD-2, PSEEN_RS17175, aceK, PSEEN_RS18485
Mixed, incl. Lipoteichoic acid synthase-like, and PAP2 superfamily: PSEEN_RS07815, PSEEN_RS07820, PSEEN_RS12460, pmrG, PSEEN_RS15480, PSEEN_RS26685, PSEEN_RS15490
Mixed, incl. Transcription regulator AsnC-like, and Band-7 stomatin-like: PSEEN_RS00745, PSEEN_RS00750, PSEEN_RS00755, PSEEN_RS00760, PSEEN_RS00765, PSEEN_RS01865, PSEEN_RS07745, PSEEN_RS15440, bkdR, PSEEN_RS18630, PSEEN_RS20940, yedA, PSEEN_RS22145, PSEEN_RS22185, PSEEN_RS22190, PSEEN_RS24520, PSEEN_RS24525, PSEEN_RS24535, lrp
Transcription regulator AsnC-like: PSEEN_RS01865, PSEEN_RS07745, PSEEN_RS15440, bkdR, PSEEN_RS18630, PSEEN_RS20940, yedA, PSEEN_RS22145, PSEEN_RS24520, lrp
Helix_turn_helix ASNC type: PSEEN_RS01865, PSEEN_RS07745, bkdR, PSEEN_RS18630, PSEEN_RS24520
GMP metabolic process, and XMP salvage: rdgB, PSEEN_RS04120, guaA, guaB, xpt, gmk
Mixed, incl. Band-7 stomatin-like, and NfeD-like, C-terminal domain: PSEEN_RS00745, PSEEN_RS00750, PSEEN_RS00755, PSEEN_RS00760, PSEEN_RS00765
Mixed, incl. Branched-chain amino acid transport, and Nickel cation binding: PSEEN_RS04565, livF, livG, livM, livH, livK, PSEEN_RS09730, PSEEN_RS09735, ureD, ureA, ureB, ureC, ureE, ureJ, ureF, ureG, PSEEN_RS09780, PSEEN_RS26855, PSEEN_RS09790, urtA, urtB, urtC, urtD, urtE, PSEEN_RS22635, PSEEN_RS22640, PSEEN_RS22725, PSEEN_RS22730, PSEEN_RS22740, PSEEN_RS22745
Branched-chain amino acid transport, and Leucine binding: PSEEN_RS04565, livF, livG, livM, livH, livK, urtA, urtB, urtC, urtD, urtE, PSEEN_RS22635, PSEEN_RS22640, PSEEN_RS22725, PSEEN_RS22730, PSEEN_RS22740, PSEEN_RS22745
Branched-chain amino acid transmembrane transporter activity, and Leucine binding: PSEEN_RS04565, livF, livG, livM, livH, livK, PSEEN_RS22725, PSEEN_RS22730, PSEEN_RS22740, PSEEN_RS22745
Branched-chain amino acid transmembrane transporter activity: PSEEN_RS22725, PSEEN_RS22730, livM, PSEEN_RS22740, PSEEN_RS22745
D-alanine transport: livF, livG, livM, livH, livK
ABC transporter, permease, and ABC transporter: urtA, urtB, urtC, urtD, urtE
Mixed, incl. Nickel cation binding, and Bleomycin resistance protein: PSEEN_RS09730, PSEEN_RS09735, ureD, ureA, ureB, ureC, ureE, ureJ, ureF, ureG, PSEEN_RS09780, PSEEN_RS26855, PSEEN_RS09790
Nickel cation binding: ureD, ureA, ureB, ureC, ureE, ureF, ureG
Mixed, incl. DNA integration, and Transposase IS3/IS911family: PSEEN_RS05835, PSEEN_RS08265, PSEEN_RS08270, PSEEN1777, PSEEN_RS08275, PSEEN1779, PSEEN1780, PSEEN_RS08280, PSEEN_RS08285, PSEEN_RS08290, PSEEN_RS08295, PSEEN1972, PSEEN1973, PSEEN_RS26995, PSEEN_RS15230, PSEEN_RS15235, PSEEN_RS16875, PSEEN3943, PSEEN_RS18210, PSEEN_RS22895, PSEEN_RS24120, PSEEN_RS24125, PSEEN_RS24130, PSEEN_RS24135
Mixed, incl. DNA integration, and Transposase IS3/IS911family: PSEEN_RS05835, PSEEN_RS08265, PSEEN_RS08270, PSEEN1777, PSEEN_RS08275, PSEEN1779, PSEEN1780, PSEEN1972, PSEEN1973, PSEEN_RS26995, PSEEN_RS15230, PSEEN_RS15235, PSEEN_RS16875, PSEEN3943, PSEEN_RS18210, PSEEN_RS22895
Mixed, incl. Regulation of cytoskeleton organization, and Transposase IS3/IS911family: PSEEN_RS05835, PSEEN1972, PSEEN1973, PSEEN_RS26995, PSEEN_RS15230, PSEEN_RS15235, PSEEN_RS16875, PSEEN3943, PSEEN_RS18210, PSEEN_RS22895
Helix-turn-helix domain, and Integrase, catalytic core: PSEEN_RS26995, PSEEN_RS16875, PSEEN3943, PSEEN_RS18210, PSEEN_RS22895
Mixed, incl. DNA integration, and Extracellular region: PSEEN_RS08265, PSEEN_RS08270, PSEEN1777, PSEEN_RS08275, PSEEN1779, PSEEN1780
Mixed, incl. AAA domain, and ABC transporter: PSEEN_RS02855, PSEEN_RS02860, PSEEN_RS21550, PSEEN_RS26380, PSEEN_RS21555, PSEEN_RS26385
